7-cyano-7-deazaguanine biosynthesis in Shewanella oneidensis MR-1

Class: Purine metabolism. Proteins placed by automatic annotation (unreviewed entries).

Member: 6-carboxytetrahydropterin synthase (EC 4.1.2.50). Genes: queD (SO_2179, Q8EF23)
  7,8-dihydroneopterin 3'-triphosphate + H2O = 6-carboxy-5,6,7,8-tetrahydropterin + triphosphate + acetaldehyde + 2 H(+) [RHEA:27966]
Member: 7-carboxy-7-deazaguanine synthase (EC 4.3.99.3). Genes: queE (SO_2501, Q8EE87)
  6-carboxy-5,6,7,8-tetrahydropterin + H(+) = 7-carboxy-7-carbaguanine + NH4(+) [RHEA:27974]
